A KEGG organism pathway
Organism: Aureibaculum algae (Prokaryotes > Bacteria > Bacteroidota > Aureibaculum)
Genes are placed on KEGG's reference pathway by orthology. The organism may not use every step.

## Reactions
  3-Oxo-OPC8-CoA => OPC6-CoA. OPC6-CoA + Acetyl-CoA <=> CoA + 3-Oxo-OPC8-CoA (R07891, EC 2.3.1.16). Catalysed by acetyl-CoA acyltransferase: FF125_05335.
  3-Oxo-OPC6-CoA => OPC4-CoA. OPC4-CoA + Acetyl-CoA <=> CoA + 3-Oxo-OPC6-CoA (R07895, EC 2.3.1.16). Catalysed by acetyl-CoA acyltransferase: FF125_05335.
  3-Oxo-OPC4-CoA => (+)-7-Isojasmonic acid CoA. (+)-7-Isojasmonic acid CoA + Acetyl-CoA <=> CoA + 3-Oxo-OPC4-CoA (R07899, EC 2.3.1.16). Catalysed by acetyl-CoA acyltransferase: FF125_05335.

The pathway described above: alpha-Linolenic acid metabolism - Aureibaculum algae
KEGG pathway fbe00592
Class: Metabolism > Lipid metabolism
